Shoot (tiller) formation and regulation of tiller angle

Organism: Vigna radiata
Source: Plant Reactome R-VRA-9924451; GO: gravitropism (GO:0009630)

Inferred computationally, by protein orthology, from the curated rice pathway; names of forms and residue numbers follow that pathway's proteins.

Parent pathway: Shoot gravitropism: development, growth, and architecture of shoot in response to gravity

Steps (the source gives no order):

Reaction 1: Transcription of LIC
Outputs: LOC106779491
Compartment: nucleoplasm
Inhibited by: BZR/BES
Where:
  BZR/BES = any of Homologues of BES like (LOC_Os07g39220), LOC106779475
  Homologues of BES like (LOC_Os07g39220) = any of LOC106762937, LOC106762857, LOC106765162
Follows, from another pathway: Phospho BZR/BES is dephosphorylated (in Brassinosteroid signaling)

Reaction 2: Transcription of HSFA2D
Outputs: Homologues of HSFA2D
Compartment: nucleoplasm
Inhibited by: OsHOX1-OsHOX28
Where:
  Homologues of HSFA2D = any of HSFA2D (LOC106758022), HSFA2D (LOC106771399), HSFA2D (LOC106772287), HSFA2D (LOC106771128)
  OsHOX1-OsHOX28 = complex of OsHOX1 (LOC106768714), Ghost homologue of OsHOX28

Reaction 3: Expression of OsEXPA5
Outputs: Homologues of EXPB5
Compartment: basolateral plasma membrane
Where:
  Homologues of EXPB5 = any of EXPB5 (LOC106780276), EXPB5 (LOC106753086)

Members (12): LOC106753086, LOC106758022, LOC106762857, LOC106762937, LOC106765162, LOC106768714, LOC106771128, LOC106771399, LOC106772287, LOC106779475, LOC106779491, LOC106780276